A KEGG organism pathway
Organism: Euzebyella marina (Prokaryotes > Bacteria > Bacteroidota > Euzebyella)
Genes are placed on KEGG's reference pathway by orthology. The organism may not use every step.

Genes:
  D1013_17105: phosphopyruvate hydratase [K01689; EC 4.2.1.11]
  D1013_05860: polyribonucleotide nucleotidyltransferase [K00962; EC 2.7.7.8]
  D1013_10395: ATP-dependent helicase [K11927; EC 5.6.2.7]
  rnr (D1013_00975): ribonuclease R [K12573; EC 3.1.13.1]
  D1013_10840: ATP-dependent helicase [K05592; EC 5.6.2.7]
  D1013_13615: RecQ family ATP-dependent DNA helicase [K03654; EC 5.6.2.4]
  recQ (D1013_15385): DNA helicase RecQ [K03654; EC 5.6.2.4]
  D1013_16380: transcription termination factor Rho [K03628]
  rny (D1013_14675): ribonuclease Y [K18682; EC 3.1.-.-]
  pfkA (D1013_14275): 6-phosphofructokinase [K00850; EC 2.7.1.11]
  dnaK (D1013_11400): molecular chaperone DnaK [K04043]
  groL (D1013_17905): chaperonin GroEL [K04077; EC 5.6.1.7]
  ppk1 (D1013_12515): polyphosphate kinase 1 [K00937; EC 2.7.4.1]
  ppk1 (D1013_07160): polyphosphate kinase 1 [K00937; EC 2.7.4.1]
  D1013_15700: HD domain-containing protein [K00970; EC 2.7.7.19]

Name of this pathway: RNA degradation - Euzebyella marina
KEGG pathway emar03018
Class: Genetic Information Processing > Folding, sorting and degradation

The correct processing, quality control and turnover of cellular RNA molecules are critical to many aspects in the expression of genetic information. In eukaryotes, two major pathways of mRNA decay exist and both pathways are initiated by poly(A) shortening of the mRNA. In the 5' to 3' pathway, this is followed by decapping which then permits the 5' to 3' exonucleolytic degradation of transcripts. In the 3' to 5' pathway, the exosome, a large multisubunit complex, plays a key role. The exosome exists in archaeal cells, too. In bacteria, endoribonuclease E, a key enzyme involved in RNA decay and processing, organizes a protein complex called degradosome. RNase E or R interacts with the phosphate-dependent exoribonuclease polynucleotide phosphorylase, DEAD-box helicases, and additional factors in the RNA-degrading complex.
